Gluconeogenesis in Bathycoccus prasinos

Class: Carbohydrate biosynthesis. Proteins placed by automatic annotation (unreviewed entries).

Member: pyruvate carboxylase (EC 6.4.1.1). Genes: Bathy04g00980 (K8ED92)
  hydrogencarbonate + pyruvate + ATP = oxaloacetate + ADP + phosphate + H(+) [RHEA:20844]
